# Lipid metabolism > sphingolipid biosynthesis > ceramide glucosyltransferase (GCS)

Organism: Prasinoderma coloniale
Source: MapMan bin assignment (PLAZA 5.0)

Genes assigned to this bin (1):
- PRCOL_00001038

Identifier: 5.4.12
Parent bin: Lipid metabolism > sphingolipid biosynthesis
